One subsystem of Path2Models BMID000000141562, a genome-scale metabolic model of Burkholderia sp. (strain CCGE1003): 13 reactions and 27 genes.
The model assigns no subsystems; reactions are grouped by the KEGG pathway of their KEGG reaction, so a group may be only a fragment of its pathway. Arrows are two-way because the pipeline did not curate directions.

reaction | equation | compartment | EC | gene rule | PMID
ATP:FMN adenylyltransferase | H(+) + ATP + flavin mononucleotide ⇌ diphosphate(3-) + FAD | intracellular | 2.7.7.2 | BC1003_2742 or MetaCyc_GBXV_2792_MONOMER | -
GTP 7,8-8,9-dihydrolase (diphosphate-forming) | 3 H2O + GTP ⇌ 2 H(+) + diphosphate(3-) + formate + 2,5-diamino-4-hydroxy-6-(5-phosphonatoribosylamino)pyrimidine(3-) | intracellular | 3.5.4.25 | BC1003_2690 or BC1003_5780 or MetaCyc_GBXV_5860_MONOMER | -
2,5-Diamino-6-hydroxy-4-(5-phosphoribosylamino)-pyrimidine 2-aminohydrolase | H(+) + H2O + 2,5-diamino-4-hydroxy-6-(5-phosphonatoribosylamino)pyrimidine(3-) ⇌ NH4(+) + 5-amino-6-(5-phospho-D-ribosylamino)uracil | intracellular | 3.5.4.26 | BC1003_2688 or MetaCyc_GBXV_2736_MONOMER | -
5-amino-6-(5-phosphoribitylamino)uracil:NADP+ 1'-oxidoreductase | H(+) + 5-amino-6-(5-phospho-D-ribosylamino)uracil + NADPH ⇌ 5-amino-6-(5-phospho-D-ribitylamino)uracil + NADP(+) | intracellular | 1.1.1.193 | BC1003_2688 or MetaCyc_GBXV_2736_MONOMER | -
R07280 | 5-amino-6-(D-ribitylamino)uracil + phosphate ⇌ 5-amino-6-(5-phospho-D-ribitylamino)uracil + H2O | intracellular | 3.1.3.- | - | -
FMNH2:NADP+ oxidoreductase | 2 H(+) + flavin mononucleotide + NADPH ⇌ FMNH2 + NADP(+) | intracellular | 1.5.1.-, 1.5.1.29, 1.5.1.38, 1.5.1.39 | BC1003_5513 or MetaCyc_GBXV_4124_MONOMER or MetaCyc_GBXV_4606_MONOMER or MetaCyc_GBXV_5588_MONOMER | -
R09083 | 5,6-dimethylbenzimidazole + H2O + D-erythrose 4-phosphate(2-) ⇌ FMNH2 + dioxygen | intracellular | 1.14.99.40 | BC1003_5838 | -
FMNH2:NAD+ oxidoreductase | 2 H(+) + NADH(2-) + flavin mononucleotide ⇌ FMNH2 + NAD(+) | intracellular | 1.5.1.-, 1.5.1.29, 1.5.1.39, 1.5.1.41, 1.5.1.42 | BC1003_5513 or MetaCyc_GBXV_3979_MONOMER or MetaCyc_GBXV_4083_MONOMER or MetaCyc_GBXV_4540_MONOMER or MetaCyc_GBXV_4910_MONOMER or MetaCyc_GBXV_5964_MONOMER or MetaCyc_GBXV_686_MONOMER or MetaCyc_GBXV_1105_MONOMER or MetaCyc_GBXV_3548_MONOMER | -
D-ribulose 5-phosphate formate-lyase (L-3,4-dihydroxybutan-2-one 4-phosphate-forming) | H(+) + 1-deoxy-L-glycero-tetrulose 4-phosphate + formate ⇌ D-ribulose 5-phosphate(2-) | intracellular | 4.1.99.12 | BC1003_2690 or BC1003_2907 or MetaCyc_GBXV_2738_MONOMER or MetaCyc_GBXV_2958_MONOMER | -
ATP:riboflavin 5'-phosphotransferase | H(+) + flavin mononucleotide + ADP ⇌ riboflavin + ATP | intracellular | 2.7.1.26 | BC1003_2742 or MetaCyc_GBXV_2792_MONOMER | -
6,7-Dimethyl-8-(1-D-ribityl)lumazine:6,7-dimethyl-8-(1-D-ribityl)lumazine 2,3-butanediyltransferase | H(+) + riboflavin + 5-amino-6-(D-ribitylamino)uracil ⇌ H(+) + 2 6,7-dimethyl-8-(1-D-ribityl)lumazine | intracellular | 2.5.1.9 | BC1003_2689 or MetaCyc_GBXV_2737_MONOMER | -
5-amino-6-(D-ribitylamino)uracil butanedionetransferase | H(+) + 6,7-dimethyl-8-(1-D-ribityl)lumazine + 2 H2O + phosphate ⇌ H(+) + 1-deoxy-L-glycero-tetrulose 4-phosphate + 5-amino-6-(D-ribitylamino)uracil | intracellular | 2.5.1.78, 2.5.1.9 | BC1003_2691 or MetaCyc_GBXV_2739_MONOMER | -
CTP:riboflavin 5'-phosphotransferase | H(+) + CDP + flavin mononucleotide ⇌ riboflavin + CTP(3-) | intracellular | 2.7.1.161 | BC1003_2742 | -

Genes: BC1003_2690, BC1003_2907, MetaCyc_GBXV_2738_MONOMER, MetaCyc_GBXV_2958_MONOMER, BC1003_2742, MetaCyc_GBXV_2792_MONOMER, BC1003_5780, MetaCyc_GBXV_5860_MONOMER, BC1003_2688, MetaCyc_GBXV_2736_MONOMER, BC1003_2691, MetaCyc_GBXV_2739_MONOMER, BC1003_2689, MetaCyc_GBXV_2737_MONOMER, BC1003_5513, MetaCyc_GBXV_4124_MONOMER, MetaCyc_GBXV_4606_MONOMER, MetaCyc_GBXV_5588_MONOMER, BC1003_5838, MetaCyc_GBXV_3979_MONOMER, MetaCyc_GBXV_4083_MONOMER, MetaCyc_GBXV_4540_MONOMER, MetaCyc_GBXV_4910_MONOMER, MetaCyc_GBXV_5964_MONOMER, MetaCyc_GBXV_686_MONOMER, MetaCyc_GBXV_1105_MONOMER, MetaCyc_GBXV_3548_MONOMER

Subsystem: Riboflavin metabolism